Pathway: Caprolactam degradation - Comamonas sp. B21-038
KEGG pathway comb00930
Organism: Comamonas sp. B21-038 (Prokaryotes > Bacteria > Betaproteobacteria > Comamonas)
Projected from a reference pathway through KEGG orthologs, so not all of it need apply to this organism.
Only part of this genome's gene assignments is listed here.
Class: Metabolism > Xenobiotics biodegradation and metabolism

[Reactions]
  epsilon-Caprolactone => 6-Hydroxyhexanoic acid. epsilon-Caprolactone + H2O <=> 6-Hydroxyhexanoic acid (R03751, EC 3.1.1.17). Catalysed by gluconolactonase: MJ205_05000.
